# Cell cycle organisation > organelle division > plastid division > FtsZ ring placement > assembly factor (ARC3)

Organism: Cardamine hirsuta
Source: MapMan bin assignment (PLAZA 5.0)

Genes assigned to this bin (1):
- CARHR068320

Identifier: 13.6.1.2.4
Parent bin: Cell cycle organisation > organelle division > plastid division > FtsZ ring placement
